YWHAB: predicted functional interactions
Reactome functional interaction network. Organism: Homo sapiens.

YWHAB has a predicted functional interaction (classifier score) with ACTR2 (0.92), AFDN (0.91), ARHGEF2 (0.88), ATXN1 (0.91), CBL (0.91), CDC37 (0.91), CTTN (0.88), ENO1 (0.90), GRB2 (0.91), HNRNPK (0.94), HSPA5 (0.89), HSPA8 (0.88), IGF1R (0.91), IRS1 (0.93), LRRK2 (0.91), NELFA (0.88), NELFB (0.88), PARD3 (0.91), PARD3B (0.91), PARK7 (0.91), PI4KB (0.91), POTEF (0.89), PPP1R12A (0.88), PRKCE (0.91), PRKDC (0.90), PRPF6 (0.88), RACGAP1 (0.89), RBM14 (0.88), SCRIB (0.88), SLC9A1 (0.91), SQSTM1 (0.88), WNK1 (0.89), XRCC5 (0.93).